(R)-mevalonate biosynthesis in Gossypium mustelinum

Class: Metabolic intermediate biosynthesis. Proteins placed by automatic annotation (unreviewed entries).

Sub-pathway: (R)-mevalonate from acetyl-CoA
Step 2 of 3: hydroxymethylglutaryl-CoA synthase (EC 2.3.3.10). Genes: E1A91_D12G250500v1 (A0A5D2SIX5), E1A91_D08G216100v1 (A0A5D2U1C7), E1A91_D03G174500v1 (A0A5D2VPA3), E1A91_A12G241600v1 (A0A5D2WY08), E1A91_A08G195900v1 (A0A5D2YAN6), E1A91_A03G024900v1 (A0A5D2ZR79)
  acetoacetyl-CoA + acetyl-CoA + H2O = (3S)-3-hydroxy-3-methylglutaryl-CoA + CoA + H(+) [RHEA:10188]
Step 3 of 3: hydroxymethylglutaryl-CoA reductase (NADPH) (EC 1.1.1.34). Genes: E1A91_D13G066900v1 (A0A5D2S0I7), E1A91_D12G013200v1 (A0A5D2S991), E1A91_D04G176900v1 (A0A5D2VF66), E1A91_D02G226600v1 (A0A5D2VYX8), E1A91_D02G226500v1 (A0A5D2VZF2), E1A91_D02G226700v1 (A0A5D2VZJ6), E1A91_D02G226400v1 (A0A5D2VZR4), E1A91_D01G015500v1 (A0A5D2W226), E1A91_D01G149600v1 (A0A5D2W7I0), E1A91_A13G070100v1 (A0A5D2WEY6), E1A91_A12G013200v1 (A0A5D2WP55), E1A91_A04G143000v1 (A0A5D2ZR54), E1A91_A03G187200v1 (A0A5D3A0Z1), E1A91_A03G187300v1 (A0A5D3A1I7), E1A91_A03G187600v1 (A0A5D3A1J6), E1A91_A03G187400v1 (A0A5D3A207), E1A91_A01G015400v1 (A0A5D3ABX3)
  (R)-mevalonate + 2 NADP(+) + CoA = (3S)-3-hydroxy-3-methylglutaryl-CoA + 2 NADPH + 2 H(+) [RHEA:15989]
